# FTL
Organism: Macaca mulatta

Receptors in cell-cell communication lists:
SCARA5: listed by ConnectomeDB2025; inferred from the human pair; PMID 32907880